Target: Dlgap4
Organism: Mus musculus (translated from human by orthology)
Identifier: B1AZP2
Protein name: DLG-associated protein 4

Regulation collected from pathway and interaction resources:
Plk2 (Serine/threonine-protein kinase PLK2) acts on Dlgap4 [PhosphoPoint, SPIKE; PMID 16169070, 17145710]
Binding partners, no direction known: Abl1 [DOMINO, SPIKE; PMID 17474147]; Aldh16a1 [HINT, HuRI; PMID 33961781]; Bin1 [HPRD, IntAct, Lit-BM-17, SPIKE; PMID 16275660]; Crk [DOMINO, SPIKE; PMID 17474147]; Fyn [DOMINO, HuRI, SPIKE; PMID 17474147]; Grb2 [DOMINO, SPIKE; PMID 17474147]; Mpp7 [HINT, HuRI; PMID 33961781]; Nck1 [DOMINO, HuRI, SPIKE; PMID 17474147]; Nck2 [HuRI, IntAct; PMID 32296183]; Pik3r1 [DOMINO, SPIKE; PMID 17474147]; Plp2 [HPRD, SPIKE; PMID 16169070]; Ppp1r1b [HPRD, SPIKE; PMID 16169070]; Src [DOMINO, SPIKE; PMID 17474147]; Ubc [HPRD, SPIKE; PMID 16169070]